Biosynthesis of various plant secondary metabolites - Photorhabdus asymbiotica
KEGG pathway pay00999
Organism: Photorhabdus asymbiotica (Prokaryotes > Bacteria > Enterobacteria > Photorhabdus)
Projected from a reference pathway through KEGG orthologs, so not all of it need apply to this organism.
Class: Metabolism > Biosynthesis of other secondary metabolites

[Reactions]
  L-Methionine => S-Adenosyl-L-methionine. Orthophosphate + Diphosphate + S-Adenosyl-L-methionine <=> ATP + L-Methionine + H2O (R00177, EC 2.5.1.6). Catalysed by S-adenosylmethionine synthetase: metK (PAU_01087), mat (PAU_02393).
  3-Dehydroshikimate => 3,5-Dehydroshikimate. 3-Dehydroshikimate + NADP+ <=> 3,5-Dehydroshikimate + NADPH + H+ (R12885, EC 1.1.1.25). Catalysed by shikimate dehydrogenase: aroE (PAU_04173).
